# Nucleotide metabolism > purines > ribonucleotide (RN) anabolism > bifunctional 5-aminoimidazole-4-carboxamide RN transformylase and IMP cyclohydrolase

Organism: Pisum sativum
Source: MapMan bin assignment (PLAZA 5.0)

Genes assigned to this bin (2):
- Psat5g222920
- Psat5g186600

Identifier: 6.1.1.9
Parent bin: Nucleotide metabolism > purines > ribonucleotide (RN) anabolism
